# External stimuli response > toxic compounds > arsenic > arsenate reductase (ACR2)

Organism: Setaria italica
Source: MapMan bin assignment (PLAZA 5.0)

Genes assigned to this bin (4):
Seita.8G097500, Seita.9G337000, Seita.9G574100, Seita.5G006400

Identifier: 26.7.2.1
Parent bin: External stimuli response > toxic compounds > arsenic
